L-kynurenine degradation in Pseudomonas trivialis

Class: Amino-acid degradation. Proteins placed by automatic annotation (unreviewed entries).

Sub-pathway: L-alanine and anthranilate from L-kynurenine
Step 1 of 1: kynureninase (EC 3.7.1.3). Genes: kynU (AA957_19060, A0A0H5AUK6)
  3-hydroxy-L-kynurenine + H2O = 3-hydroxyanthranilate + L-alanine + H(+) [RHEA:25143]
  L-kynurenine + H2O = anthranilate + L-alanine + H(+) [RHEA:16813]
